Organism: Nitrosomonas ureae. Proteins placed by automatic annotation (unreviewed entries).

Sub-pathway: CO(2) and NH(3) from urea (urease route)
Step 1 of 1: urease (EC 3.5.1.5). Genes: ureA (SAMN05216406_11743, A0A0S3AKS0), ureC (SAMN05216406_11745, A0A0S3AKX8), ureB (SAMN05216406_11744, A0A1H9A1F6)
  urea + 2 H2O + H(+) = hydrogencarbonate + 2 NH4(+) [RHEA:20557]

Pathway: urea degradation (nitrogen metabolism) in Nitrosomonas ureae.
